NAD(+) biosynthesis in Christiangramia fulva

Class: Cofactor biosynthesis. Proteins placed by automatic annotation (unreviewed entries).

Sub-pathway: iminoaspartate from L-aspartate (oxidase route)
Step 1 of 1: L-aspartate oxidase (EC 1.4.3.16). Genes: nadB (C7S20_12280, A0A2R3Z6V7)
  L-aspartate + O2 = iminosuccinate + H2O2 [RHEA:25876]

Sub-pathway: nicotinate D-ribonucleotide from nicotinate
Step 1 of 1: nicotinate phosphoribosyltransferase (EC 6.3.4.21). Genes: C7S20_06455 (A0A2R3Z3V5)
  5-phospho-alpha-D-ribose 1-diphosphate + nicotinate + ATP + H2O = nicotinate beta-D-ribonucleotide + ADP + phosphate + diphosphate [RHEA:36163]

Sub-pathway: quinolinate from L-kynurenine
Step 1 of 3: kynurenine 3-monooxygenase (EC 1.14.13.9). Genes: kmo (C7S20_01550, A0A2R3Z1B0)
  L-kynurenine + NADPH + O2 + H(+) = 3-hydroxy-L-kynurenine + NADP(+) + H2O [RHEA:20545]
Step 2 of 3: kynureninase (EC 3.7.1.3). Genes: kynU (C7S20_01580, A0A2R3Z1D2)
  3-hydroxy-L-kynurenine + H2O = 3-hydroxyanthranilate + L-alanine + H(+) [RHEA:25143]
  L-kynurenine + H2O = anthranilate + L-alanine + H(+) [RHEA:16813]
Step 3 of 3: 3-hydroxyanthranilate 3,4-dioxygenase (EC 1.13.11.6). Genes: nbaC (C7S20_05100, A0A2R3Z349)
  3-hydroxyanthranilate + O2 = (2Z,4Z)-2-amino-3-carboxymuconate 6-semialdehyde [RHEA:17953]

Sub-pathway: quinolinate from iminoaspartate
Step 1 of 1: quinolinate synthase (EC 2.5.1.72). Genes: nadA (C7S20_12285, A0A2R3Z6S9)
  iminosuccinate + dihydroxyacetone phosphate = quinolinate + phosphate + 2 H2O + H(+) [RHEA:25888]

Sub-pathway: nicotinate D-ribonucleotide from quinolinate
Step 1 of 1: nicotinate-nucleotide diphosphorylase (carboxylating) (EC 2.4.2.19). Genes: nadC (C7S20_15995, A0A2R3Z8V3)
  nicotinate beta-D-ribonucleotide + CO2 + diphosphate = quinolinate + 5-phospho-alpha-D-ribose 1-diphosphate + 2 H(+) [RHEA:12733]

Sub-pathway: deamido-NAD(+) from nicotinate D-ribonucleotide
Step 1 of 1: nicotinate-nucleotide adenylyltransferase (EC 2.7.7.18). Genes: nadD (C7S20_04950, A0A2R3Z362)
  nicotinate beta-D-ribonucleotide + ATP + H(+) = deamido-NAD(+) + diphosphate [RHEA:22860]

Sub-pathway: NAD(+) from deamido-NAD(+) (L-Gln route)
Step 1 of 1: NAD(+) synthase (glutamine-hydrolyzing) (EC 6.3.5.1). Genes: nadE (C7S20_13735, A0A2R3Z7H8)
  deamido-NAD(+) + L-glutamine + ATP + H2O = L-glutamate + AMP + diphosphate + NAD(+) + H(+) [RHEA:24384]

Sub-pathway: NAD(+) from deamido-NAD(+) (ammonia route)
Step 1 of 1: NAD(+) synthase (EC 6.3.1.5). Genes: nadE (C7S20_01850, A0A2R3Z1H9)
  deamido-NAD(+) + NH4(+) + ATP = AMP + diphosphate + NAD(+) + H(+) [RHEA:21188]
